Organism: Pseudolabrys taiwanensis. Proteins placed by automatic annotation (unreviewed entries).

Sub-pathway: dimethylallyl diphosphate from (2E)-4-hydroxy-3-methylbutenyl diphosphate
Step 1 of 1: 4-hydroxy-3-methylbut-2-enyl diphosphate reductase (EC 1.17.7.4). Genes: ispH (DW352_21900, A0A346A193), ispH (DW352_24125, A0A346A2E1)
  dimethylallyl diphosphate + 2 oxidized [2Fe-2S]-[ferredoxin] + H2O = (2E)-4-hydroxy-3-methylbut-2-enyl diphosphate + 2 reduced [2Fe-2S]-[ferredoxin] + 2 H(+) [RHEA:24825]
  isopentenyl diphosphate + 2 oxidized [2Fe-2S]-[ferredoxin] + H2O = (2E)-4-hydroxy-3-methylbut-2-enyl diphosphate + 2 reduced [2Fe-2S]-[ferredoxin] + 2 H(+) [RHEA:24488]

Pathway: dimethylallyl diphosphate biosynthesis (isoprenoid biosynthesis) in Pseudolabrys taiwanensis.
